Peptidoglycan recycling in Acidihalobacter aeolianus

Class: Cell wall biogenesis. Proteins placed by automatic annotation (unreviewed entries).

Member: anhydro-N-acetylmuramic acid kinase (EC 2.7.1.170). Genes: anmK (BJI67_12320, A0A1D8K9X0)
  1,6-anhydro-N-acetyl-beta-muramate + ATP + H2O = N-acetyl-D-muramate 6-phosphate + ADP + H(+) [RHEA:24952]
Member: UDP-N-acetylmuramate L-alanyl-gamma-D-glutamyl-meso-2,6-diaminoheptanedioate ligase (EC 6.3.2.45). Genes: mpl (BJI67_12065, A0A1D8K9R6)
  UDP-N-acetyl-alpha-D-muramate + L-alanyl-gamma-D-glutamyl-meso-2,6-diaminopimelate + ATP = UDP-N-acetyl-alpha-D-muramoyl-L-alanyl-gamma-D-glutamyl-meso-2,6-diaminopimelate + ADP + phosphate + H(+) [RHEA:29563]
Other members. Genes: nagZ (BJI67_08315, A0A1D8K802)
